EMBL GEMs Myroides odoratus DSM 2801: Pyrimidine metabolism
Organism: Myroides odoratus DSM 2801
4 reactions and 3 genes.
The model file names no subsystems; reactions are grouped by the subsystem or pathway that their identifiers have in BiGG, VMH, KEGG or MetaCyc, so a group may be only a fragment of its pathway.

- DCMP + H+ + H2O <=> DUMP + Ammonium in the cytosol. DCMP deaminase (EC 3.5.4.12), encoded by I6I88_RS18270.
- Cytidine + ITP => CMP + H+ + IDP in the cytosol. ITP:cytidine 5'-phosphotransferase (EC 2.7.1.48), encoded by udk.
- H+ + IDP + Phosphoenolpyruvate => ITP + Pyruvate in the cytosol. Pyruvate kinase(5) (EC 2.7.1.40), encoded by pyk.
- ITP + Uridine => H+ + IDP + UMP in the cytosol. Uridine kinase (ITP:Uridine) (EC 2.7.1.48), encoded by udk.